Organism: Hordeum vulgare
Source: MapMan bin assignment (PLAZA 5.0)

Genes assigned to this bin (1):
- Horvu_MOREX_2H01G529200

MapMan bin: Cell cycle organisation > organellar DNA replication > genome stability maintenance > regulatory factor (MSH1)
Identifier: 13.5.8.5
Parent bin: Cell cycle organisation > organellar DNA replication > genome stability maintenance
